Organism: Hypholoma sublateritium FD-334 SS-4. Proteins placed by automatic annotation (unreviewed entries).

Sub-pathway: L-threonine from L-aspartate
Step 2 of 5: aspartate-semialdehyde dehydrogenase (EC 1.2.1.11). Genes: HYPSUDRAFT_50019 (A0A0D2N8Q3)
  L-aspartate 4-semialdehyde + phosphate + NADP(+) = 4-phospho-L-aspartate + NADPH + H(+) [RHEA:24284]
Step 3 of 5: homoserine dehydrogenase (EC 1.1.1.3). Genes: HYPSUDRAFT_209912 (A0A0D2N1C6)
  L-homoserine + NADP(+) = L-aspartate 4-semialdehyde + NADPH + H(+) [RHEA:15761]
Step 4 of 5: homoserine kinase (EC 2.7.1.39). Genes: HYPSUDRAFT_127345 (A0A0D2PLY7)
  L-homoserine + ATP = O-phospho-L-homoserine + ADP + H(+) [RHEA:13985]

Not placed at a step:
Other members. Genes: HYPSUDRAFT_37830 (A0A0D2Q1C2)

Pathway: L-threonine biosynthesis (amino-acid biosynthesis) in Hypholoma sublateritium FD-334 SS-4.
